1-deoxy-D-xylulose 5-phosphate biosynthesis in Aureibaculum marinum

Class: Metabolic intermediate biosynthesis. Proteins placed by automatic annotation (unreviewed entries).

Sub-pathway: 1-deoxy-D-xylulose 5-phosphate from D-glyceraldehyde 3-phosphate and pyruvate
Step 1 of 1: 1-deoxy-D-xylulose-5-phosphate synthase (EC 2.2.1.7). Genes: dxs (EGM88_09845, A0A3N4NK03)
  D-glyceraldehyde 3-phosphate + pyruvate + H(+) = 1-deoxy-D-xylulose 5-phosphate + CO2 [RHEA:12605]
